One subsystem of KBase model GCF_000403645.1, a genome-scale metabolic model of Salinarchaeum sp. Harcht-Bsk1: 19 reactions and 15 genes.
The model file names no subsystems; reactions are grouped by the subsystem or pathway that their identifiers have in BiGG, VMH, KEGG or MetaCyc, so a group may be only a fragment of its pathway.

reaction | equation | compartment | EC | gene rule | PMID
ATP:shikimate 3-phosphotransferase | ATP + Shikimate <=> ADP + H+ + 3-phosphoshikimate | cytosol | 2.7.1.71 | L593_RS01475 | -
Phosphoenolpyruvate:3-phosphoshikimate 5-O-(1-carboxyvinyl)-transferase | Phosphoenolpyruvate + 3-phosphoshikimate <=> Phosphate + 5-O--1-Carboxyvinyl-3-phosphoshikimate | cytosol | 2.5.1.19 | aroA [L593_RS12540] | -
5-O-(1-Carboxyvinyl)-3-phosphoshikimate phosphate-lyase (chorismate-forming) | 5-O--1-Carboxyvinyl-3-phosphoshikimate => Phosphate + Chorismate | cytosol | 4.2.3.5 | aroC [L593_RS12875] | -
Chorismate pyruvate-lyase (amino-accepting) | L-Glutamine + Chorismate => Pyruvate + L-Glutamate + H+ + Anthranilate | cytosol | 4.1.3.27 | trpG [L593_RS08785] | -
N-(5-Phospho-D-ribosyl)anthranilate:pyrophosphate phosphoribosyl-transferase | Anthranilate + PRPP => PPi + H+ + N-5-phosphoribosyl-anthranilate | cytosol | 2.4.2.18 | trpD [L593_RS08800] | -
N-(5-Phospho-beta-D-ribosyl)anthranilate ketol-isomerase | N-5-phosphoribosyl-anthranilate <=> 1-(2-carboxyphenylamino)-1-deoxyribulose 5-phosphate | cytosol | 5.3.1.24 | L593_RS08795 | -
1-(2-Carboxyphenylamino)-1-deoxy-D-ribulose-5-phosphate carboxy-lyase(cyclizing) | H+ + 1-(2-carboxyphenylamino)-1-deoxyribulose 5-phosphate => H2O + CO2 + Indoleglycerol phosphate | cytosol | 4.1.1.48 | trpC [L593_RS00090] | -
(1S,2R)-1-C-(indol-3-yl)glycerol 3-phosphate D-glyceraldehyde-3-phosphate-lyase | Indoleglycerol phosphate <=> Glyceraldehyde3-phosphate + indol | cytosol | 4.1.2.8, 4.2.1.20 | trpB [L593_RS00085] and trpB [L593_RS02290] and trpA [L593_RS00080] | -
L-serine hydro-lyase (adding indole; L-tryptophan-forming) | L-Serine + indol => H2O + L-Tryptophan | cytosol | 4.2.1.122, 4.2.1.20 | trpB [L593_RS00085] and trpB [L593_RS02290] and trpA [L593_RS00080] | -
chorismate pyruvate-lyase (amino-accepting; anthranilate-forming) | NH3 + Chorismate => H2O + Pyruvate + H+ + Anthranilate | cytosol | 4.1.3.27 | trpG [L593_RS08785] | -
Chorismate pyruvatemutase | Chorismate => Prephenate | cytosol | 5.4.99.5 | - | -
Prephenate:NAD+ oxidoreductase(decarboxylating) | NAD + Prephenate => NADH + CO2 + p-hydroxyphenylpyruvate | cytosol | 1.3.1.12 | L593_RS12555 | -
Prephenate:NADP+ oxidoreductase(decarboxylating) | NADP + Prephenate => NADPH + CO2 + p-hydroxyphenylpyruvate | cytosol | 1.3.1.13 | L593_RS12555 | -
prephenate hydro-lyase (decarboxylating; phenylpyruvate-forming) | H+ + Prephenate => H2O + CO2 + Phenylpyruvate | cytosol | 4.2.1.51, 4.2.1.91 | pheA [L593_RS07760] | -
L-arogenate:2-oxoglutarate aminotransferase | Oxaloacetate + Pretyrosine <=> L-Aspartate + Prephenate | cytosol | 2.6.1.57, 2.6.1.78 | hisC [L593_RS10735] | -
Shikimate:NADP+ 3-oxidoreductase | NADP + Shikimate <=> NADPH + H+ + 3-Dehydroshikimate | cytosol | 1.1.1.25, 1.1.1.282 | aroE [L593_RS13115] | -
Phosphoenolpyruvate:D-erythrose-4-phosphate C-(1-carboxyvinyl)transferase (phosphate hydrolysing, 2-carboxy-2-oxoethyl-forming) | H2O + Phosphoenolpyruvate + D-Erythrose4-phosphate => Phosphate + DAHP | cytosol | 2.5.1.54, 4.1.2.15 | - | -
2-Dehydro-3-deoxy-D-arabino-heptonate 7-phosphate phosphate-lyase (cyclyzing) | DAHP => Phosphate + 5-Dehydroquinate | cytosol | 4.2.3.4 | L593_RS01220 | -
3-Dehydroquinate hydro-lyase | 5-Dehydroquinate => H2O + 3-Dehydroshikimate | cytosol | 4.2.1.10 | L593_RS01235 | -

Subsystem: Phenylalanine, tyrosine and tryptophan biosynthesis